Purine biosynthesis in Faecalibacillus intestinalis 14EGH31

Genome GCF_015097455.1 (Erysipelotrichia); 14 of 20 orthologous groups present.

- PurF, Glutamine phosphoribosylpyrophosphate amidotransferase (COG0034; EC 2.4.2.14): Fi14EGH31_RS03695 (WP_022001257.1, 468 aa), Fi14EGH31_RS07855 (WP_200764691.1, 471 aa)
  5-phospho-beta-D-ribosylamine + L-glutamate + diphosphate = 5-phospho-alpha-D-ribose 1-diphosphate + L-glutamine + H2O
- PurD, Phosphoribosylamine-glycine ligase (COG0151; EC 6.3.4.13): Fi14EGH31_RS08420 (WP_107029483.1, 417 aa), Fi14EGH31_RS11745 (WP_117346435.1, 399 aa)
  5-phospho-beta-D-ribosylamine + glycine + ATP = N(1)-(5-phospho-beta-D-ribosyl)glycinamide + ADP + phosphate + H(+)
- PurN, Folate-dependent phosphoribosylglycinamide formyltransferase (COG0299; EC 2.1.2.2): Fi14EGH31_RS08430 (WP_117810805.1, 197 aa)
  N(1)-(5-phospho-beta-D-ribosyl)glycinamide + (6R)-10-formyltetrahydrofolate = N(2)-formyl-N(1)-(5-phospho-beta-D-ribosyl)glycinamide + (6S)-5,6,7,8-tetrahydrofolate + H(+)
- PurL1, Phosphoribosylformylglycinamidine (FGAM) synthase, synthetase domain (COG0046; EC 6.3.5.3): Fi14EGH31_RS08415 (WP_117792133.1, 1251 aa)
  N(2)-formyl-N(1)-(5-phospho-beta-D-ribosyl)glycinamide + L-glutamine + ATP + H2O = 2-formamido-N(1)-(5-O-phospho-beta-D-ribosyl)acetamidine + L-glutamate + ADP + phosphate + H(+)
- PurL2, Phosphoribosylformylglycinamidine (FGAM) synthase, glutamine amidotransferase domain (COG0047; EC 6.3.5.3): Fi14EGH31_RS08415 (WP_117792133.1, 1251 aa)
  N(2)-formyl-N(1)-(5-phospho-beta-D-ribosyl)glycinamide + L-glutamine + ATP + H2O = 2-formamido-N(1)-(5-O-phospho-beta-D-ribosyl)acetamidine + L-glutamate + ADP + phosphate + H(+)
- PurM, Phosphoribosylaminoimidazole (AIR) synthetase (COG0150; EC 6.3.3.1): Fi14EGH31_RS08435 (WP_117828561.1, 341 aa)
  2-formamido-N(1)-(5-O-phospho-beta-D-ribosyl)acetamidine + ATP = 5-amino-1-(5-phospho-beta-D-ribosyl)imidazole + ADP + phosphate + H(+)
- PurE, Phosphoribosylcarboxyaminoimidazole (NCAIR) mutase (COG0041; EC 5.4.99.18): Fi14EGH31_RS08445 (WP_022001457.1, 162 aa)
  5-carboxyamino-1-(5-phospho-D-ribosyl)imidazole + H(+) = 5-amino-1-(5-phospho-D-ribosyl)imidazole-4-carboxylate
- PurC, Phosphoribosylaminoimidazole-succinocarboxamide (SAICAR) synthase (COG0152; EC 6.3.2.6): Fi14EGH31_RS08440 (WP_022001458.1, 234 aa)
  5-amino-1-(5-phospho-D-ribosyl)imidazole-4-carboxylate + L-aspartate + ATP = (2S)-2-[5-amino-1-(5-phospho-beta-D-ribosyl)imidazole-4-carboxamido]succinate + ADP + phosphate + 2 H(+)
- PurB, Adenylosuccinate lyase (COG0015; EC 4.3.2.2): Fi14EGH31_RS08410 (WP_200764700.1, 459 aa)
  (1) N(6)-(1,2-dicarboxyethyl)-AMP = fumarate + AMP. (2) (2S)-2-[5-amino-1-(5-phospho-beta-D-ribosyl)imidazole-4-carboxamido]succinate = 5-amino-1-(5-phospho-beta-D-ribosyl)imidazole-4-carboxamide + fumarate
- PurH, Phosphoribosylaminoimidazolecarboxamide formyltransferase (AICAR transformylase) (COG0138; EC 2.1.2.3): Fi14EGH31_RS08425 (WP_200764701.1, 507 aa)
  (6R)-10-formyltetrahydrofolate + 5-amino-1-(5-phospho-beta-D-ribosyl)imidazole-4-carboxamide = 5-formamido-1-(5-phospho-D-ribosyl)imidazole-4-carboxamide + (6S)-5,6,7,8-tetrahydrofolate
- PurA, Adenylosuccinate synthase (COG0104; EC 6.3.4.4): Fi14EGH31_RS06585 (WP_117347006.1, 425 aa)
  IMP + L-aspartate + GTP = N(6)-(1,2-dicarboxyethyl)-AMP + GDP + phosphate + 2 H(+)
- GuaB, IMP dehydrogenase/GMP reductase (COG0516; EC 1.1.1.205): Fi14EGH31_RS03245 (WP_022000706.1, 500 aa)
  IMP + NAD(+) + H2O = XMP + NADH + H(+)
- GuaA1, GMP synthase, glutamine amidotransferase domain (COG0518; EC 6.3.5.2): Fi14EGH31_RS06590 (WP_200765269.1, 515 aa)
  XMP + L-glutamine + ATP + H2O = GMP + L-glutamate + AMP + diphosphate + 2 H(+)
- GuaA2, GMP synthase, PP-ATPase domain/subunit (COG0519; EC 6.3.5.2): Fi14EGH31_RS06590 (WP_200765269.1, 515 aa)
  XMP + L-glutamine + ATP + H2O = GMP + L-glutamate + AMP + diphosphate + 2 H(+)
Not found in this genome: PurT (COG0027), PurU (COG0788), PurS (COG1828), PurK (COG0026), PurP (COG1759), PurO (COG3363)
